# Lipid metabolism > fatty acid biosynthesis > plastidial fatty acid synthase (ptFAS) system > ketoacyl-ACP synthase (ptKAS) activities > ketoacyl-ACP synthase III

Organism: Aquilegia oxysepala
Source: MapMan bin assignment (PLAZA 5.0)

Genes assigned to this bin (2):
- Aqoxy5G03922
- Aqoxy1G02009

Identifier: 5.1.4.2.3
Parent bin: Lipid metabolism > fatty acid biosynthesis > plastidial fatty acid synthase (ptFAS) system > ketoacyl-ACP synthase (ptKAS) activities
